Frankia sp. Ccl3 (ModelSEED/ProjectNotebooks): Fatty acid elongation
Organism: Frankia sp.
18 reactions and 12 genes.
The model file names no subsystems; reactions are grouped by the subsystem or pathway that their identifiers have in BiGG, VMH, KEGG or MetaCyc, so a group may be only a fragment of its pathway.

reaction | equation | compartment | EC | gene rule | PMID
rxn02911: (S)-3-Hydroxydodecanoyl-CoA hydro-lyase | (S)-3-Hydroxydodecanoyl-CoA <=> (2E)-Dodecenoyl-CoA + H2O | cytosol | 4.2.1.17, 4.2.1.74 | peg_1311 or peg_2427 or peg_3619 or peg_2824 | -
rxn06777: (S)-3-Hydroxytetradecanoyl-CoA:NAD+ oxidoreductase | NAD + (S)-3-Hydroxytetradecanoyl-CoA <=> NADH + 3-Oxotetradecanoyl-CoA + H+ | cytosol | 1.1.1.211, 1.1.1.35 | peg_1311 or peg_1531 or peg_4092 | -
rxn06510: Lauroyl-CoA:acetyl-CoA C-acyltransferase | Lauroyl-CoA + Acetyl-CoA <=> 3-Oxotetradecanoyl-CoA + CoA | cytosol | 2.3.1.16 | peg_2474 or peg_4402 or peg_3644 or peg_1312 or peg_2217 or peg_2959 | -
rxn03250: (S)-Hydroxyhexanoyl-CoA hydro-lyase | (S)-Hydroxyhexanoyl-CoA <=> (2E)-Hexenoyl-CoA + H2O | cytosol | 4.2.1.-, 4.2.1.17, 4.2.1.74 | peg_1311 or peg_2427 or peg_3619 or peg_2824 | -
rxn03240: (S)-3-Hydroxyhexadecanoyl-CoA hydro-lyase | (S)-3-Hydroxyhexadecanoyl-CoA <=> H2O + (2E)-Hexadecenoyl-CoA | cytosol | 4.2.1.17, 4.2.1.74 | peg_1311 or peg_2427 or peg_3619 or peg_2824 | -
rxn03244: (S)-Hydroxydecanoyl-CoA:NAD+ oxidoreductase | (S)-Hydroxydecanoyl-CoA + NAD <=> 3-Oxodecanoyl-CoA + NADH + H+ | cytosol | 1.1.1.211, 1.1.1.35 | peg_1311 or peg_1531 or peg_4092 | -
rxn02680: Octanoyl-CoA:acetyl-CoA C-acyltransferase | Octanoyl-CoA + Acetyl-CoA <=> 3-Oxodecanoyl-CoA + CoA | cytosol | 2.3.1.16 | peg_2474 or peg_4402 or peg_3644 or peg_1312 or peg_2217 or peg_2959 | -
rxn03243: Decanoyl-CoA:acetyl-CoA C-acyltransferase | Acetyl-CoA + Decanoyl-CoA <=> CoA + 3-Oxododecanoyl-CoA | cytosol | 2.3.1.16 | peg_2474 or peg_4402 or peg_3644 or peg_1312 or peg_2217 or peg_2959 | -
rxn03242: (S)-3-Hydroxydodecanoyl-CoA:NAD+ oxidoreductase | (S)-3-Hydroxydodecanoyl-CoA + NAD <=> NADH + 3-Oxododecanoyl-CoA + H+ | cytosol | 1.1.1.211, 1.1.1.35 | peg_1311 or peg_1531 or peg_4092 | -
rxn03241: (S)-3-Hydroxytetradecanoyl-CoA hydro-lyase | (S)-3-Hydroxytetradecanoyl-CoA <=> H2O + (2E)-Tetradecenoyl-CoA | cytosol | 4.2.1.17, 4.2.1.74 | peg_1311 or peg_2427 or peg_3619 or peg_2824 | -
rxn03248: Hexanoyl-CoA:acetyl-CoA C-acyltransferase | Hexanoyl-CoA + Acetyl-CoA <=> 3-Oxooctanoyl-CoA + CoA | cytosol | 2.3.1.16 | peg_2474 or peg_4402 or peg_3644 or peg_1312 or peg_2217 or peg_2959 | -
rxn03246: (S)-Hydroxyoctanoyl-CoA:NAD+ oxidoreductase | (S)-Hydroxyoctanoyl-CoA + NAD <=> NADH + 3-Oxooctanoyl-CoA + H+ | cytosol | 1.1.1.211, 1.1.1.35 | peg_1311 or peg_1531 or peg_4092 | -
rxn03247: (S)-Hydroxyoctanoyl-CoA hydro-lyase | (S)-Hydroxyoctanoyl-CoA <=> (2E)-Octenoyl-CoA + H2O | cytosol | 4.2.1.17, 4.2.1.74 | peg_1311 or peg_2427 or peg_3619 or peg_2824 | -
rxn03245: (S)-Hydroxydecanoyl-CoA hydro-lyase | (S)-Hydroxydecanoyl-CoA <=> H2O + (2E)-Decenoyl-CoA | cytosol | 4.2.1.17, 4.2.1.74 | peg_1311 or peg_2427 or peg_3619 or peg_2824 | -
rxn03249: (S)-Hydroxyhexanoyl-CoA:NAD+ oxidoreductase | NAD + (S)-Hydroxyhexanoyl-CoA <=> NADH + 3-Oxohexanoyl-CoA + H+ | cytosol | 1.1.1.211, 1.1.1.35 | peg_1311 or peg_1531 or peg_4092 | -
rxn00874: Acetyl-CoA:acetyl-CoA C-acetyltransferase | Butyryl-CoA + Acetyl-CoA <=> 3-Oxohexanoyl-CoA + CoA | cytosol | 2.3.1.16, 2.3.1.9 | peg_2474 or peg_4402 or peg_3644 or peg_1312 or peg_2217 or peg_2959 | -
rxn03239: (S)-3-Hydroxyhexadecanoyl-CoA:NAD+ oxidoreductase | NAD + (S)-3-Hydroxyhexadecanoyl-CoA <=> NADH + 3-Oxopalmitoyl-CoA + H+ | cytosol | 1.1.1.211, 1.1.1.35 | peg_1311 or peg_1531 or peg_4092 | -
rxn02804: myristoyl-CoA:acetylCoA C-myristoyltransferase | Acetyl-CoA + Myristoyl-CoA <=> CoA + 3-Oxopalmitoyl-CoA | cytosol | 2.3.1.155, 2.3.1.16 | peg_2474 or peg_4402 or peg_3644 or peg_1312 or peg_2217 or peg_2959 | -